L-cysteine biosynthesis in Cryobacterium gelidum

Class: Amino-acid biosynthesis. Proteins placed by automatic annotation (unreviewed entries).

Sub-pathway: L-cysteine from L-homocysteine and L-serine
Step 1 of 2: cystathionine beta-synthase (EC 4.2.1.22). Genes: E3T50_07955 (A0A4V3IUA3)
  L-homocysteine + L-serine = L,L-cystathionine + H2O [RHEA:10112]
